Pathway: RNA polymerase - Avibacterium volantium
KEGG pathway avt03020
Organism: Avibacterium volantium (Prokaryotes > Bacteria > other Gammaproteobacteria > Avibacterium)
Genes are placed on KEGG's reference pathway by orthology. The organism may not use every step.
Class: Genetic Information Processing > Transcription

Genes
* rpoB (NCTC3438_00454): DNA-directed RNA polymerase subunit beta [K03043; EC 2.7.7.6]
* rpoC (NCTC3438_00455): DNA-directed RNA polymerase subunit beta' [K03046; EC 2.7.7.6]
* rpoA (NCTC3438_00516): DNA-directed RNA polymerase subunit alpha [K03040; EC 2.7.7.6]
* rpoZ (NCTC3438_02048): DNA-directed RNA polymerase subunit omega [K03060; EC 2.7.7.6]
